AGORA2 Bacteroides uniformis ERR1022322: Glutamate metabolism
Organism: Bacteroides uniformis ERR1022322
7 reactions and 12 genes.

reaction | equation | compartment | EC | gene rule | PMID
glutamate racemase | D-Glutamate ⇌ L-glutamate | cytosol | 5.1.1.3 | ERR1022322.contigs.RAST.CDS.3496 or ERR1022322.contigs.RAST.CDS.3013 | -
Glutamine Synthetase | ATP + L-glutamate + Ammonium → ADP + L-glutamine + proton + hydrogenphosphate | cytosol | 6.3.1.2 | (ERR1022322.contigs.RAST.CDS.842 or ERR1022322.contigs.RAST.CDS.3938) or ERR1022322.contigs.RAST.CDS.3722 | -
glutaminase | L-glutamine + Water → L-glutamate + Ammonium | cytosol | 1.4.1.13, 1.4.7.1, 3.5.1.2, 3.5.1.38, 4.3.3.6, 6.3.4.2, 6.3.5.2, 6.3.5.4, 6.3.5.5 | ERR1022322.contigs.RAST.CDS.904 or ERR1022322.contigs.RAST.CDS.2324 | -
Glutamate Decarboxylase | L-glutamate + proton → 4-Aminobutanoate + Carbon dioxide | cytosol | 4.1.1.15 | ERR1022322.contigs.RAST.CDS.905 | -
glutamate dehydrogenase (NAD) | L-glutamate + Water + Nicotinamide adenine dinucleotide → 2-Oxoglutarate + proton + Nicotinamide adenine dinucleotide - reduced + Ammonium | cytosol | 1.4.1.4 | ERR1022322.contigs.RAST.CDS.3973 or ERR1022322.contigs.RAST.CDS.3991 | -
glutamate dehydrogenase (NADP) | L-glutamate + Water + Nicotinamide adenine dinucleotide phosphate ⇌ 2-Oxoglutarate + proton + Nicotinamide adenine dinucleotide phosphate - reduced + Ammonium | cytosol | 1.4.1.4 | ERR1022322.contigs.RAST.CDS.3973 | -
L-Glutamate:NADP+ oxidoreductase (transaminating) | 2 L-glutamate + Nicotinamide adenine dinucleotide phosphate ⇌ 2-Oxoglutarate + L-glutamine + proton + Nicotinamide adenine dinucleotide phosphate - reduced | cytosol | 1.4.1.13 | ERR1022322.contigs.RAST.CDS.3356 and ERR1022322.contigs.RAST.CDS.3355 | -

Genes: ERR1022322.contigs.RAST.CDS.842, ERR1022322.contigs.RAST.CDS.3938, ERR1022322.contigs.RAST.CDS.3722, ERR1022322.contigs.RAST.CDS.905, ERR1022322.contigs.RAST.CDS.3973, ERR1022322.contigs.RAST.CDS.3991, ERR1022322.contigs.RAST.CDS.904, ERR1022322.contigs.RAST.CDS.2324, ERR1022322.contigs.RAST.CDS.3356, ERR1022322.contigs.RAST.CDS.3355, ERR1022322.contigs.RAST.CDS.3496, ERR1022322.contigs.RAST.CDS.3013